Non-phosphorylated Entner-Doudoroff pathway in Petrocella atlantisensis

Genome GCF_900538275.1 (Clostridia); 8 of 11 orthologous groups present.

- Gdh, Glucose 1-dehydrogenase (COG1063; EC 1.1.1.47): PATL70BA_RS12100 (WP_125137601.1, 342 aa), PATL70BA_RS12165 (WP_125137613.1, 421 aa)
  (1) D-glucose + NADP(+) = D-glucono-1,5-lactone + NADPH + H(+). (2) D-glucose + NAD(+) = D-glucono-1,5-lactone + NADH + H(+)
- GntF, Gluconate kinase (COG1070; EC 2.7.1.12): PATL70BA_RS09605 (WP_125137154.1, 477 aa), PATL70BA_RS10165 (WP_125137251.1, 508 aa)
  D-gluconate + ATP = 6-phospho-D-gluconate + ADP + H(+)
- Gad, Gluconate dehydratase (COG4948; EC 4.2.1.39): PATL70BA_RS10595 (WP_125137332.1, 441 aa)
  D-gluconate = 2-dehydro-3-deoxy-D-gluconate + H2O
- CutA, Glyceraldehyde dehydrogenase large chain (COG1529; EC 1.2.99.8): PATL70BA_RS12810 (WP_125137735.1, 770 aa), PATL70BA_RS12835 (WP_125137740.1, 697 aa)
  D-glyceraldehyde + A + H2O = (R)-glycerate + AH2 + H(+)
- CutB, Glyceraldehyde dehydrogenase medium chain (COG1319; EC 1.2.99.8): PATL70BA_RS12800 (WP_125137733.1, 269 aa), PATL70BA_RS12845 (WP_125137742.1, 283 aa)
  D-glyceraldehyde + A + H2O = (R)-glycerate + AH2 + H(+)
- CutC, Glyceraldehyde dehydrogenase small chain (COG2080; EC 1.2.99.8): PATL70BA_RS12805 (WP_125137734.1, 151 aa), PATL70BA_RS12840 (WP_125137741.1, 157 aa)
  D-glyceraldehyde + A + H2O = (R)-glycerate + AH2 + H(+)
- GckA, Glycerate 2-kinase (COG2379; EC 2.7.1.165): PATL70BA_RS10625 (WP_125137337.1, 415 aa)
  (R)-glycerate + ATP = (2R)-2-phosphoglycerate + ADP + H(+)
- GarK, Glycerate 2-kinase (COG1929; EC 2.7.1.165): PATL70BA_RS07775 (WP_125136841.1, 380 aa), PATL70BA_RS14110 (WP_125137974.1, 378 aa)
  (R)-glycerate + ATP = (2R)-2-phosphoglycerate + ADP + H(+)
Not found in this genome: Gld (COG2303), Gnl (COG3386), GntK (COG3265)
